# RNA processing > RNA modification > N6-threonylcarbamoylation > KEOPS/EKC threonylcarbamoyl-AMP synthase complex

Organism: Oryza sativa ssp. indica
Source: MapMan bin assignment (PLAZA 5.0)

RNA processing > RNA modification > N6-threonylcarbamoylation > KEOPS/EKC threonylcarbamoyl-AMP synthase complex > component KAE1 (1):
- OsR498G0509917400.01

RNA processing > RNA modification > N6-threonylcarbamoylation > KEOPS/EKC threonylcarbamoyl-AMP synthase complex > component BUD32 (1):
OsR498G1018746100.01

RNA processing > RNA modification > N6-threonylcarbamoylation > KEOPS/EKC threonylcarbamoyl-AMP synthase complex > component CGI121 (1):
- OsR498G0100151500.01

RNA processing > RNA modification > N6-threonylcarbamoylation > KEOPS/EKC threonylcarbamoyl-AMP synthase complex > component PCC1 (5):
- OsR498G0203510700.01
- OsR498G0203512900.01
- OsR498G0203515100.01
- OsR498G0203517700.01
- OsR498G0816525900.01

Identifier: 16.5.2.2
Parent bin: RNA processing > RNA modification > N6-threonylcarbamoylation
Child terms with annotated genes: RNA processing > RNA modification > N6-threonylcarbamoylation > KEOPS/EKC threonylcarbamoyl-AMP synthase complex > component KAE1 (1); RNA processing > RNA modification > N6-threonylcarbamoylation > KEOPS/EKC threonylcarbamoyl-AMP synthase complex > component BUD32 (1); RNA processing > RNA modification > N6-threonylcarbamoylation > KEOPS/EKC threonylcarbamoyl-AMP synthase complex > component CGI121 (1); RNA processing > RNA modification > N6-threonylcarbamoylation > KEOPS/EKC threonylcarbamoyl-AMP synthase complex > component PCC1 (5)
